D-Amino acid metabolism - Macrococcus animalis
KEGG pathway manm00470
Organism: Macrococcus animalis (Prokaryotes > Bacteria > Bacilli > Macrococcus)
The steps and any description are KEGG's general ones. This genome's genes are matched to them by orthology.
Only part of this genome's gene assignments is listed here.
Class: Metabolism > Metabolism of other amino acids

Reactions
- D-Ornithine <=> 5-Amino-2-oxopentanoic acid. D-Ornithine + 2-Oxo acid <=> 5-Amino-2-oxopentanoic acid + D-Amino acid (R02459, EC 2.6.1.21). Catalysed by D-alanine transaminase: dat (ACMGE9_10240).
- D-Arginine <=> 5-Guanidino-2-oxopentanoate. D-Arginine + 2-Oxo acid <=> 5-Guanidino-2-oxopentanoate + D-Amino acid (R02924, EC 2.6.1.21). Catalysed by D-alanine transaminase: dat.
- L-Alanine <=> D-Alanine (R00401, EC 5.1.1.1). Catalysed by alanine racemase: alr (ACMGE9_08220), alr (ACMGE9_12795).
- D-Alanine <=> Pyruvate. D-Alanine + 2-Oxoglutarate <=> Pyruvate + D-Glutamate (R01148, EC 2.6.1.21). Catalysed by D-alanine transaminase: dat.
- D-Alanine <=> Pyruvate. D-Amino acid + Pyruvate <=> 2-Oxo acid + D-Alanine (R01344, EC 2.6.1.21). Catalysed by D-alanine transaminase: dat.
- D-Glutamine => D-Glutamate. D-Glutamine + H2O <=> D-Glutamate + Ammonia (R01579, EC 3.5.1.2). Catalysed by phosphoribosylformylglycinamidine synthase subunit PurQ / glutaminase: purQ (ACMGE9_01715).
- D-Glutamate => UDP-N-acetylmuramoyl-L-alanyl-D-glutamate. ATP + UDP-N-acetylmuramoyl-L-alanine + D-Glutamate <=> ADP + Orthophosphate + UDP-N-acetylmuramoyl-L-alanyl-D-glutamate (R02783, EC 6.3.2.9). Catalysed by UDP-N-acetylmuramoylalanine--D-glutamate ligase: murD (ACMGE9_01350).
- L-Glutamate <=> D-Glutamate (R00260, EC 5.1.1.3). Catalysed by glutamate racemase: racE (ACMGE9_10925).
- D-Phenylalanine <=> Phenylpyruvate. D-Phenylalanine + 2-Oxoglutarate <=> Phenylpyruvate + D-Glutamate (R01582, EC 2.6.1.21). Catalysed by D-alanine transaminase: dat.
- meso-2,6-Diaminoheptanedioate => L-Lysine. meso-2,6-Diaminoheptanedioate <=> L-Lysine + CO2 (R00451, EC 4.1.1.20). Catalysed by diaminopimelate decarboxylase: lysA (ACMGE9_12790).
- D-Lysine => 6-Amino-2-oxohexanoate. D-Lysine + 2-Oxo acid <=> 6-Amino-2-oxohexanoate + D-Amino acid (R02851, EC 2.6.1.21). Catalysed by D-alanine transaminase: dat.
